Glycerol degradation via glycerol kinase pathway in Pseudomonas reinekei

Class: Polyol metabolism. Proteins placed by automatic annotation (unreviewed entries).

Sub-pathway: sn-glycerol 3-phosphate from glycerol
Step 1 of 1: glycerol kinase (EC 2.7.1.30). Genes: glpK (BVK86_05925, A0A1H0RVE6)
  glycerol + ATP = sn-glycerol 3-phosphate + ADP + H(+) [RHEA:21644]
